Cell cycle organisation > mitosis and meiosis > chromosome segregation > centromere assembly and maintenance > chromosome passenger complex (CPC) > kinase component beta-AURORA
Solanum tuberosum, MapMan bin assignment (PLAZA 5.0)

Identifier: 13.3.2.2.1.1
Parent bin: Cell cycle organisation > mitosis and meiosis > chromosome segregation > centromere assembly and maintenance > chromosome passenger complex (CPC)

Genes assigned to this bin (2):
- LOC102588319 (serine/threonine-protein kinase Aurora-3-like)
- LOC102596937 (serine/threonine-protein kinase Aurora-3-like)
